Regulon: Potri.014G050000 targets
Species: Populus trichocarpa
Database: PlantRegMap
Method: promoter motif matches that lie in conserved elements or pass the FunTFBS conservation filter

Targets with a functional binding site (FunTFBS) (8):
Potri.001G286400, Potri.001G109100, Potri.011G167600, Potri.008G158400, Potri.001G072000, Potri.018G099800, Potri.T147900, Potri.007G037900

Targets with a motif in a conserved element (65):
Potri.016G026200 Potri.014G070000 Potri.013G048500 Potri.002G059800 Potri.013G105700 Potri.T044400 Potri.010G145400 Potri.006G045500 Potri.006G061800 Potri.006G082100 Potri.010G021400 Potri.013G130000 Potri.009G072200 Potri.004G049800 Potri.010G116700 Potri.010G116800 Potri.016G026800 Potri.011G094700 Potri.018G147800 Potri.018G147900 Potri.006G139700 Potri.010G021300 Potri.006G068000 Potri.003G171400 Potri.008G049400
Potri.018G145100 Potri.014G020200 Potri.001G233600 Potri.016G077900 Potri.010G098900 Potri.003G115200 Potri.001G274100 Potri.004G044300 Potri.011G058800 Potri.015G127600 Potri.007G048200 Potri.008G158100 Potri.001G107200 Potri.004G103900 Potri.018G070900 Potri.010G194900 Potri.014G052600 Potri.010G019800 Potri.008G044900 Potri.002G181100 Potri.007G134800 Potri.009G077200 Potri.001G004700 Potri.006G239700 Potri.014G195000
Potri.006G154500 Potri.T171700 Potri.013G153200 Potri.002G030700 Potri.017G017300 Potri.016G026300 Potri.016G025900 Potri.001G316000 Potri.002G113400 Potri.008G006700 Potri.002G148600 Potri.014G059600 Potri.008G140900 Potri.017G087300 Potri.005G192300
